Organism: Trema andersonii. Proteins placed by automatic annotation (unreviewed entries).

Member: 24-methylenesterol C-methyltransferase (EC 2.1.1.143). Genes: PanWU01x14_340370 (A0A2P5AEC6)
  24-methylidenelophenol + S-adenosyl-L-methionine = (Z)-24-ethylidenelophenol + S-adenosyl-L-homocysteine + H(+) [RHEA:21044]

Pathway: sterol biosynthesis (steroid biosynthesis) in Trema andersonii.
